# Limonene and pinene degradation - Ectopseudomonas hydrolytica
KEGG pathway phf00903
Organism: Ectopseudomonas hydrolytica (Prokaryotes > Bacteria > other Gammaproteobacteria > Ectopseudomonas)
Derived from the reference map by orthology, which does not show that the pathway is active here.
Only part of this genome's gene assignments is listed here.
Class: Metabolism > Metabolism of terpenoids and polyketides

Reactions:
  (3S,6R)-6-Isopropenyl-3-methyl-2-oxo-oxepanone => (5R)-6-Hydroxy-5-isopropenyl-2-methylhexanoate. (3S,6R)-6-Isopropenyl-3-methyl-2-oxo-oxepanone + H2O <=> (5R)-6-Hydroxy-5-isopropenyl-2-methylhexanoate (R06391, EC 3.1.1.83). Catalysed by epsilon-lactone hydrolase: NLY38_15535.
  (4R,7R)-4-Isopropenyl-7-methyl-2-oxo-oxepanone => (3R)-6-Hydroxy-3-isopropenyl-heptanoate. (4R,7R)-4-Isopropenyl-7-methyl-2-oxo-oxepanone + H2O <=> (3R)-6-Hydroxy-3-isopropenyl-heptanoate (R06390, EC 3.1.1.83). Catalysed by epsilon-lactone hydrolase: NLY38_15535.
  (3S,6S)-6-Isopropenyl-3-methyl-2-oxo-oxepanone => (5S)-6-Hydroxy-5-isopropenyl-2-methylhexanoate. (3S,6S)-6-Isopropenyl-3-methyl-2-oxo-oxepanone + H2O <=> (5S)-6-Hydroxy-5-isopropenyl-2-methylhexanoate (R06393, EC 3.1.1.83). Catalysed by epsilon-lactone hydrolase: NLY38_15535.
  (4S,7R)-4-Isopropenyl-7-methyl-2-oxo-oxepanone => (3S)-6-Hydroxy-3-isopropenyl-heptanoate. (4S,7R)-4-Isopropenyl-7-methyl-2-oxo-oxepanone + H2O <=> (3S)-6-Hydroxy-3-isopropenyl-heptanoate (R06392, EC 3.1.1.83). Catalysed by epsilon-lactone hydrolase: NLY38_15535.
